EMBL GEMs Thermanaerovibrio acidaminovorans DSM 6589: Cofactor and Prosthetic Group Biosynthesis
Organism: Thermanaerovibrio acidaminovorans DSM 6589
96 reactions and 72 genes.
The model file names no subsystems; reactions are grouped by the subsystem or pathway that their identifiers have in BiGG, VMH, KEGG or MetaCyc, so a group may be only a fragment of its pathway.

reaction | equation | compartment | EC | gene rule | PMID
4-aminobenzoate synthase | 4-amino-4-deoxychorismate -> 4-Aminobenzoate + H+ + Pyruvate | cytosol | 4.1.3.38 | YP_003317423.1 | -
Dihydropteroate synthase | 4-Aminobenzoate + 6-hydroxymethyl-dihydropterin pyrophosphate -> Dihydropteroate + Diphosphate | cytosol | 2.5.1.15 | - | -
Dihydrofolate synthase | ATP + Dihydropteroate + L-Glutamate -> ADP + 7,8-Dihydrofolate + H+ + Phosphate | cytosol | 6.3.2.17 | YP_003317463.1 | -
Dihydrofolate reductase | 7,8-Dihydrofolate + H+ + NADPH <-> NADP+ + 5,6,7,8-Tetrahydrofolate | cytosol | 1.5.1.3 | - | -
1-deoxy-D-xylulose 5-phosphate synthase | Glyceraldehyde 3-phosphate + H+ + Pyruvate -> CO2 + 1-deoxy-D-xylulose 5-phosphate | cytosol | 2.2.1.7 | YP_003317417.1 | -
1-deoxy-D-xylulose reductoisomerase | 1-deoxy-D-xylulose 5-phosphate + H+ + NADPH -> 2-C-methyl-D-erythritol 4-phosphate + NADP+ | cytosol | 1.1.1.267 | YP_003317447.1 | -
2-C-methyl-D-erythritol 4-phosphate cytidylyltransferase | 2-C-methyl-D-erythritol 4-phosphate + CTP + H+ -> 4-(cytidine 5'-diphospho)-2-C-methyl-D-erythritol + Diphosphate | cytosol | 2.7.7.60 | - | -
4-(cytidine 5'-diphospho)-2-C-methyl-D-erythritol kinase | 4-(cytidine 5'-diphospho)-2-C-methyl-D-erythritol + ATP -> 2-phospho-4-(cytidine 5'-diphospho)-2-C-methyl-D-erythritol + ADP + H+ | cytosol | 2.7.1.148 | YP_003317286.1 | -
2-C-methyl-D-erythritol 2,4-cyclodiphosphate synthase | 2-phospho-4-(cytidine 5'-diphospho)-2-C-methyl-D-erythritol -> 2-C-methyl-D-erythritol 2,4-cyclodiphosphate + CMP | cytosol | 4.6.1.12 | YP_003317515.1 | -
2C-methyl-D-erythritol 2,4 cyclodiphosphate dehydratase | 2-C-methyl-D-erythritol 2,4-cyclodiphosphate + NADH -> 1-hydroxy-2-methyl-2-(E)-butenyl 4-diphosphate + H2O + NAD+ | cytosol | - | YP_003316592.1 | -
1-hydroxy-2-methyl-2-(E)-butenyl 4-diphosphate reductase (dmpp) | H+ + 1-hydroxy-2-methyl-2-(E)-butenyl 4-diphosphate + NADH -> Dimethylallyl diphosphate + H2O + NAD+ | cytosol | 1.17.1.2 | YP_003317541.1 or YP_003317542.1 | -
Dimethylallyltranstransferase | Dimethylallyl diphosphate + Isopentenyl diphosphate -> Geranyl diphosphate + Diphosphate | cytosol | 2.5.1.1 | YP_003317418.1 | -
Geranyltranstransferase | Geranyl diphosphate + Isopentenyl diphosphate -> Farnesyl diphosphate + Diphosphate | cytosol | 2.5.1.10 | YP_003317418.1 | -
Octaprenyl pyrophosphate synthase | Farnesyl diphosphate + 5 Isopentenyl diphosphate -> All-trans-Octaprenyl diphosphate + 5 Diphosphate | cytosol | 2.5.1.90 | - | -
1,4-dihydroxy-2-naphthoate octaprenyltransferase | 1,4-Dihydroxy-2-naphthoate + H+ + All-trans-Octaprenyl diphosphate -> 2-Demethylmenaquinol 8 + CO2 + Diphosphate | cytosol | 2.5.1.74 | - | -
S-adenosylmethione:2-demthylmenaquinole methyltransferase (menaquinone 8) | 2-Demethylmenaquinol 8 + S-Adenosyl-L-methionine -> S-Adenosyl-L-homocysteine + H+ + Menaquinol 8 | cytosol | 2.1.1.163 | YP_003317017.1 | -
Undecaprenyl diphosphate synthase | Farnesyl diphosphate + 8 Isopentenyl diphosphate -> 8 Diphosphate + Undecaprenyl diphosphate | cytosol | 2.5.1, 2.5.1.31, 2.5.1. | YP_003317449.1 | -
1-hydroxy-2-methyl-2-(E)-butenyl 4-diphosphate reductase (ipdp) | H+ + 1-hydroxy-2-methyl-2-(E)-butenyl 4-diphosphate + NADH -> H2O + Isopentenyl diphosphate + NAD+ | cytosol | 1.17.1.2 | YP_003317541.1 or YP_003317542.1 | -
Thiazole phosphate synthesis | ATP + L-Cysteine + 1-deoxy-D-xylulose 5-phosphate + L-Tyrosine -> 4-Methyl-5-(2-phosphoethyl)-thiazole + L-Alanine + AMP + CO2 + H+ + H2O + Diphosphate + 4-Hydroxy-benzyl alcohol | cytosol | - | YP_003316667.1 | -
Thiamine-phosphate diphosphorylase | 2-Methyl-4-amino-5-hydroxymethylpyrimidine diphosphate + 4-Methyl-5-(2-phosphoethyl)-thiazole + H+ -> Diphosphate + Thiamin monophosphate | cytosol | 2.5.1.3 | YP_003318205.1 or YP_003318207.1 | -
Thiamine-phosphate kinase | ATP + Thiamin monophosphate -> ADP + Thiamine diphosphate | cytosol | 2.7.4.16 | YP_003317641.1 | -
Acidphosphatase | 2 H2O + Thiamine diphosphate -> H+ + 2 Phosphate + Thiamin | cytosol | 3.1.3.2 | - | -
Alanine transaminase | L-Alanine + Pyridoxal 5'-phosphate -> Pyridoxamine 5'-phosphate + Pyruvate | cytosol | - | - | -
Pyridoxamine 5'-phosphate oxidase | H2O + O2 + Pyridoxamine 5'-phosphate -> Hydrogen peroxide + Ammonium + Pyridoxal 5'-phosphate | cytosol | 1.4.3.5 | YP_003317490.1 | -
4-amino-2-methyl-5-phosphomethylpyrimidine synthetase | 5-amino-1-(5-phospho-D-ribosyl)imidazole + H2O + NAD+ -> 4-Amino-2-methyl-5-phosphomethylpyrimidine + 2 Formate + 3 H+ + NADH | cytosol | - | YP_003317872.1 | -
Phosphomethylpyrimidine kinase | 4-Amino-2-methyl-5-phosphomethylpyrimidine + ATP -> 2-Methyl-4-amino-5-hydroxymethylpyrimidine diphosphate + ADP | cytosol | 2.7.4.7 | YP_003318205.1 | -
2-Methyl-4-amino-5-hydroxymethylpyrimidine diphosphatase | 2-Methyl-4-amino-5-hydroxymethylpyrimidine diphosphate + H2O -> 4-Amino-2-methyl-5-phosphomethylpyrimidine + H+ + Phosphate | cytosol | - | YP_003316635.1 | -
Aspartate 1-decarboxylase | L-Aspartate + H+ -> Beta-Alanine + CO2 | cytosol | 4.1.1.15 | YP_003316983.1 | -
Pantothenate synthase | Beta-Alanine + ATP + (R)-Pantoate -> AMP + H+ + (R)-Pantothenate + Diphosphate | cytosol | 6.3.2.1 | YP_003316982.1 | -
Pantothenate kinase | ATP + (R)-Pantothenate -> D-4'-Phosphopantothenate + ADP + H+ | cytosol | 2.7.1.33 | YP_003317634.1 | -
Phosphopantothenate-cysteine ligase | D-4'-Phosphopantothenate + CTP + L-Cysteine -> N-((R)-4-Phosphopantothenoyl)-L-cysteine + CMP + H+ + Diphosphate | cytosol | 6.3.2.5 | YP_003317302.1 | -
Phosphopantothenoylcysteine decarboxylase | N-((R)-4-Phosphopantothenoyl)-L-cysteine + H+ -> CO2 + Pantetheine 4'-phosphate | cytosol | 4.1.1.36 | YP_003317302.1 | -
Pantetheine-phosphate adenylyltransferase | ATP + H+ + Pantetheine 4'-phosphate -> Dephospho-CoA + Diphosphate | cytosol | 2.7.7.3 | YP_003317621.1 | -
Dephospho-CoA kinase | ATP + Dephospho-CoA -> ADP + CoA + H+ | cytosol | 2.7.1.24 | YP_003317264.1 | -
L-aspartate oxidase | L-Aspartate + O2 -> H+ + Hydrogen peroxide + Iminoaspartate | cytosol | 1.4.3.16 | YP_003318252.1 | -
Quinolinate synthase | Dihydroxyacetone phosphate + Iminoaspartate -> 2 H2O + Phosphate + Quinolinate | cytosol | 2.5.1.72 | YP_003318253.1 | -
Nicotinate-nucleotide diphosphorylase (carboxylating) | 2 H+ + 5-Phospho-alpha-D-ribose 1-diphosphate + Quinolinate -> CO2 + Nicotinate D-ribonucleotide + Diphosphate | cytosol | 2.4.2.19 | YP_003318251.1 | -
Biotin synthase | Dethiobiotin + 2 Sulfur <-> Biotin + Hydrogen sulfide | cytosol | 2.8.1.6 | YP_003316666.1 | -
Biotin synthase | S-Adenosyl-L-methionine + Dethiobiotin + Sulfur -> Biotin + 5'-Deoxyadenosine + H+ + L-Methionine | cytosol | 2.8.1.6 | YP_003316764.1 | -
5'-deoxyadenosine nuclosidase | 5'-Deoxyadenosine + H2O -> 5'-deoxyribose + Adenine | cytosol | - | - | -
Cyclic pyranopterin monophosphate synthase | GTP + H2O -> Cyclic pyranopterin monophosphate + Diphosphate | cytosol | 4.1.99.18 | YP_003317397.1 and YP_003317398.1 | -
Molybdopterin synthase | Cyclic pyranopterin monophosphate + Cu2+ + 2 MoaD Protein with thiocarboxylate -> 5 H+ + 2 MoaD Protein with carboxylate + Molybdopterin | cytosol | - | - | -
Molybdopterin synthase sulfurylase | ATP + H+ + MoaD Protein with carboxylate -> MoaD Protein with bound AMP + Diphosphate | cytosol | - | YP_003318091.1 | -
MoaD sulfuration (nadh, assumed) | IscS with bound sulfur + MoaD Protein with bound AMP + NADH -> AMP + IscS sulfur acceptor protein + MoaD Protein with thiocarboxylate + NAD+ | cytosol | - | - | -
ISC Cysteine desulfuration | L-Cysteine + IscS sulfur acceptor protein -> L-Alanine + IscS with bound sulfur | cytosol | - | YP_003316728.1 | -
ISC [2Fe-2S] regeneration | [2Fe-1S] desulfurated iron-sulfur cluster + IscS with bound sulfur + IscU scaffold protein -> 4 H+ + IscS sulfur acceptor protein + IscU with bound [2Fe-2S] cluster | cytosol | - | YP_003316727.1 and YP_003316728.1 | -
ISC [2Fe-2S] Transfer | 4 H+ + IscU with bound [2Fe-2S] cluster -> [2Fe-2S] iron-sulfur cluster + IscU scaffold protein | cytosol | - | YP_003316727.1 and YP_003316728.1 | -
Biotin synthase | [2Fe-2S] iron-sulfur cluster + S-Adenosyl-L-methionine + Dethiobiotin -> [2Fe-1S] desulfurated iron-sulfur cluster + Biotin + 5'-Deoxyadenosine + H+ + L-Methionine | cytosol | - | YP_003316764.1 | -
Molybdopterin adenylyltransferase | ATP + H+ + Molybdopterin -> Adenylated molybdopterin + Diphosphate | cytosol | 2.7.7.75 | YP_003317399.1 | -
Bis-molybdenum cofactor synthase | Molybdenum cofactor + Adenylated molybdopterin -> AMP + Bis-molybdenum cofactor + Cu2+ | cytosol | - | YP_003317395.1 | -
Bis-molybdopterin guanine dinucleotide synthase (single GDP) | Bis-molybdenum cofactor + GTP + H+ -> Bis-molybdopterin mono-guanine dinucleotide + Diphosphate | cytosol | - | YP_003318204.1 | -
Bis-molybdopterin guanine dinucleotide synthase | Bis-molybdopterin mono-guanine dinucleotide + GTP + H+ -> Bis-molybdopterin guanine dinucleotide + Diphosphate | cytosol | - | YP_003318204.1 | -
Molybdenum cofactor synthase | 2 H+ + Molybdate + Adenylated molybdopterin -> AMP + Cu2+ + H2O + Molybdenum cofactor | cytosol | - | YP_003317395.1 | -
3,4-Dihydroxy-2-butanone-4-phosphate synthase | D-Ribulose 5-phosphate -> 3,4-dihydroxy-2-butanone 4-phosphate + Formate + H+ | cytosol | 4.1.99.12 | YP_003317522.1 | -
Riboflavin synthase | 4-(1-D-Ribitylamino)-5-aminouracil + 3,4-dihydroxy-2-butanone 4-phosphate -> 6,7-Dimethyl-8-(1-D-ribityl)lumazine + 2 H2O + Phosphate | cytosol | 2.5.1.78 | YP_003317521.1 or (YP_003317521.1 and YP_003317523.1) | -
Riboflavin synthase | 2 6,7-Dimethyl-8-(1-D-ribityl)lumazine -> 4-(1-D-Ribitylamino)-5-aminouracil + Riboflavin | cytosol | 2.5.1.9 | YP_003317521.1 or YP_003317523.1 or (YP_003317521.1 and YP_003317523.1) | -
Riboflavin kinase | ATP + Riboflavin -> ADP + FMN + H+ | cytosol | 2.7.1.26 | YP_003317502.1 | -
FMN adenylyltransferase | ATP + FMN + H+ -> FAD + Diphosphate | cytosol | 2.7.7.2 | YP_003317502.1 | -
FMN reductase | FMN + H+ + NADH -> Reduced FMN + NAD+ | cytosol | 1.5.1.42 | YP_003317051.1 | -
GDP diphosphokinase | ATP + GDP -> AMP + H+ + Guanosine 3',5'-bis(diphosphate) | cytosol | 2.7.6.5 | YP_003317727.1 | -
Guanosine-3',5'-bis(diphosphate) 3'-diphosphatase | H2O + Guanosine 3',5'-bis(diphosphate) -> GDP + Diphosphate | cytosol | 3.1.7.2 | YP_003317585.1 | -
Glutathione hydralase (periplasmic) | Reduced glutathione + H2O -> Cys-Gly + L-Glutamate | periplasm | 3.4.19, 3.4.19.13 | YP_003316660.1 | -
GTP cyclohydrolase I | GTP + H2O -> 2-Amino-4-hydroxy-6-(erythro-1,2,3-trihydroxypropyl)dihydropteridine triphosphate + Formate + H+ | cytosol | 3.5.4.16 | YP_003317782.1 | -
Dihydroneopterin triphosphate pyrophosphatase | 2-Amino-4-hydroxy-6-(erythro-1,2,3-trihydroxypropyl)dihydropteridine triphosphate + H2O -> Dihydroneopterin monophosphate + H+ + Diphosphate | cytosol | 3.6.1.67 | YP_003317026.1 or YP_003317128.1 | -
Dihydroneopterin monophosphate dephosphorylase | Dihydroneopterin monophosphate + H2O -> Dihydroneopterin + Phosphate | cytosol | 3.6.1.- | YP_003317026.1 or YP_003317128.1 | -
Dihydroneopterin aldolase reversible | Dihydroneopterin <-> 6-hydroxymethyl dihydropterin + Glycolaldehyde | cytosol | 4.1.2.25 | YP_003317308.1 or YP_003317766.1 | -
6-hydroxymethyl-dihydropterin pyrophosphokinase | 6-hydroxymethyl dihydropterin + ATP -> 6-hydroxymethyl-dihydropterin pyrophosphate + AMP + H+ | cytosol | 2.7.6.3 | YP_003317136.1 | -
GTP cyclohydrolase II (25drapp) | GTP + 3 H2O -> 2,5-Diamino-6-(ribosylamino)-4-(3H)-pyrimidinone 5'-phosphate + Formate + 2 H+ + Diphosphate | cytosol | 3.5.4.25 | YP_003317522.1 | -
Diaminohydroxyphosphoribosylaminopryrimidine deaminase (25drapp) | 2,5-Diamino-6-(ribosylamino)-4-(3H)-pyrimidinone 5'-phosphate + H+ + H2O -> 5-Amino-6-(5'-phosphoribosylamino)uracil + Ammonium | cytosol | 3.5.4.26 | YP_003317524.1 | -
5-amino-6-(5-phosphoribosylamino)uracil reductase | 5-Amino-6-(5'-phosphoribosylamino)uracil + H+ + NADPH -> 5-Amino-6-(5'-phosphoribitylamino)uracil + NADP+ | cytosol | 1.1.1.193 | YP_003317524.1 | -
Pyrimidine phosphatase | 5-Amino-6-(5'-phosphoribitylamino)uracil + H2O -> 4-(1-D-Ribitylamino)-5-aminouracil + Phosphate | cytosol | 3.1.3.- | - | -
GTP diphosphokinase | ATP + GTP -> AMP + Guanosine 3'-diphosphate 5'-triphosphate + H+ | cytosol | 2.7.6.5 | YP_003317727.1 | -
Guanosine 3'-diphosphate 5'-triphosphate 3'-diphosphatase | Guanosine 3'-diphosphate 5'-triphosphate + H2O -> GTP + Diphosphate | cytosol | 3.1.7.2 | YP_003317585.1 | -
Hydroxyethylthiazole kinase | 4-Methyl-5-(2-hydroxyethyl)-thiazole + ATP -> 4-Methyl-5-(2-phosphoethyl)-thiazole + ADP + H+ | cytosol | 2.7.1.50 | YP_003318206.1 | -
Hydroxymethylpyrimidine kinase (ATP) | 4-Amino-5-hydroxymethyl-2-methylpyrimidine + ATP -> 4-Amino-2-methyl-5-phosphomethylpyrimidine + ADP + H+ | cytosol | 2.7.1.49 | YP_003318205.1 | -
3-methyl-2-oxobutanoate hydroxymethyltransferase | 3-Methyl-2-oxobutanoate + H2O + 5,10-Methylenetetrahydrofolate -> 2-Dehydropantoate + 5,6,7,8-Tetrahydrofolate | cytosol | 2.1.2.11 | YP_003316981.1 | -
2-dehydropantoate 2-reductase | 2-Dehydropantoate + H+ + NADPH -> NADP+ + (R)-Pantoate | cytosol | 1.1.1.169 | YP_003316980.1 or YP_003318111.1 | -
NAD diphosphatase | H2O + NAD+ -> AMP + 2 H+ + NMN | cytosol | 3.6.1.9 | YP_003317631.1 | -
NAD kinase | ATP + NAD+ -> ADP + H+ + NADP+ | cytosol | 2.7.1.23 | YP_003317415.1 | -
NAD synthase (nh3) | ATP + Deamino-NAD+ + Ammonium -> AMP + H+ + NAD+ + Diphosphate | cytosol | 6.3.1.5 | YP_003317440.1 | -
Nicotinamidase | H2O + Nicotinamide -> Nicotinate + Ammonium | cytosol | 3.5.1.19 | YP_003317956.1 | -
Naphthoate synthase | O-Succinylbenzoyl-CoA -> CoA + 1,4-Dihydroxy-2-naphthoate | cytosol | 4.1.3.36 | - | -
Coproporphyrinogen oxidase (O2 required) | Coproporphyrinogen III + 2 H+ + O2 -> 2 CO2 + 2 H2O + Protoporphyrinogen IX | cytosol | 1.3.3.3 | YP_003317281.1 or YP_003317637.1 | -
Protoporphyrinogen oxidase (aerobic) | 1.5 O2 + Protoporphyrinogen IX -> 3 H2O + Protoporphyrin | cytosol | 1.3.3.4 | YP_003317337.1 | -
Ferrochelatase | Fe2+ + Protoporphyrin -> 2 H+ + Protoheme | cytosol | 4.99.1.1 | - | -
Oxygen Independent coproporphyrinogen-III oxidase | 2 S-Adenosyl-L-methionine + Coproporphyrinogen III -> 2 CO2 + 2 5'-Deoxyadenosine + 2 L-Methionine + Protoporphyrinogen IX | cytosol | 1.3.99.22 | YP_003317281.1 | -
Glutamate-1-semialdehyde aminotransferase | L-Glutamate 1-semialdehyde <-> 5-Amino-4-oxopentanoate | cytosol | 5.4.3.8 | YP_003316564.1 or YP_003317196.1 | -
Porphobilinogen synthase | 2 5-Amino-4-oxopentanoate -> H+ + 2 H2O + Porphobilinogen | cytosol | 4.2.1.24 | YP_003316563.1 | -
Hydroxymethylbilane synthase | H2O + 4 Porphobilinogen -> Hydroxymethylbilane + 4 Ammonium | cytosol | 4.3.1.8 | YP_003316566.1 | -
Uroporphyrinogen-III synthase | Hydroxymethylbilane -> H2O + Uroporphyrinogen III | cytosol | 4.2.1.75 | YP_003316565.1 | -
Uroporphyrinogen methyltransferase | 2 S-Adenosyl-L-methionine + Uroporphyrinogen III -> 2 S-Adenosyl-L-homocysteine + Dihydrosirohydrochlorin + H+ | cytosol | 2.1.1.107 | YP_003316565.1 or YP_003316567.1 | -
Sirohydrochlorin dehydrogenase (NAD) | Dihydrosirohydrochlorin + NAD+ -> H+ + NADH + Sirohydrochlorin | cytosol | 1.3.1.76 | YP_003316567.1 | -
Sirohydrochlorin ferrochelatase | Fe2+ + Sirohydrochlorin -> 3 H+ + Siroheme | cytosol | 4.99.1.4 | YP_003316567.1 | -
Uroporphyrinogen decarboxylase (uroporphyrinogen III) | 4 H+ + Uroporphyrinogen III -> 4 CO2 + Coproporphyrinogen III | cytosol | 4.1.1.37 | - | -
Glutamyl-tRNA reductase | L-Glutamyl-tRNA(Glu) + H+ + NADPH -> L-Glutamate 1-semialdehyde + NADP+ + TRNA (Glu) | cytosol | 1.2.1.70 | YP_003316568.1 | -
Glutamyl-tRNA synthetase | ATP + L-Glutamate + TRNA (Glu) -> AMP + L-Glutamyl-tRNA(Glu) + Diphosphate | cytosol | 6.1.1.24 | YP_003317594.1 | -